Butanoate metabolism - Tetrahymena thermophila
KEGG pathway tet00650
Organism: Tetrahymena thermophila (Eukaryotes > Protists > Alveolates > Ciliates)
Derived from the reference map by orthology, which does not show that the pathway is active here.
Class: Metabolism > Carbohydrate metabolism

[Reactions]
Acetyl-CoA <=> Acetoacetyl-CoA. 2 Acetyl-CoA <=> CoA + Acetoacetyl-CoA (R00238, EC 2.3.1.9). Catalysed by acetyl-CoA C-acetyltransferase: TTHERM_000091579, TTHERM_00277470, TTHERM_00926980.
(S)-3-Hydroxy-3-methylglutaryl-CoA => Acetoacetate + Acetyl-CoA. (S)-3-Hydroxy-3-methylglutaryl-CoA <=> Acetyl-CoA + Acetoacetate (R01360, EC 4.1.3.4). Catalysed by hydroxymethylglutaryl-CoA lyase: TTHERM_00686100.
Acetoacetate <=> Acetoacetyl-CoA. Succinyl-CoA + Acetoacetate <=> Succinate + Acetoacetyl-CoA (R00410, EC 2.8.3.5). Catalysed by 3-oxoacid CoA-transferase: TTHERM_00147510, TTHERM_00442180.
Crotonoyl-CoA <=> (S)-3-Hydroxybutanoyl-CoA. (S)-3-Hydroxybutanoyl-CoA <=> Crotonoyl-CoA + H2O (R03026, EC 4.2.1.17). Catalysed by enoyl-CoA hydratase: TTHERM_00055990.
